One subsystem of EMBL GEMs Peptoniphilus urinimassiliensis Marseille P3195, a genome-scale metabolic model of Peptoniphilus urinimassiliensis Marseille P3195: 60 reactions and 18 genes.
The model file names no subsystems; reactions are grouped by the subsystem or pathway that their identifiers have in BiGG, VMH, KEGG or MetaCyc, so a group may be only a fragment of its pathway.

- (R)-3-Hydroxydodecanoyl-[acyl-carrier protein] -> H2O + Trans-Dodec-2-enoyl-[acyl-carrier protein] in the cytosol. 3-hydroxyacyl-[acyl-carrier-protein] dehydratase (n-C12:0) (EC 4.2.1.59), no gene assigned.
- H+ + Nicotinamide adenine dinucleotide - reduced + Trans-Dodec-2-enoyl-[acyl-carrier protein] -> Dodecanoyl-ACP (n-C12:0ACP) + Nicotinamide adenine dinucleotide in the cytosol. Enoyl-[acyl-carrier-protein] reductase (NADH) (n-C12:0) (EC 2.3.1.-), no gene assigned.
- (R)-3-Hydroxyoctanoyl-[acyl-carrier protein] -> H2O + Trans-Oct-2-enoyl-[acyl-carrier protein] in the cytosol. 3-hydroxyacyl-[acyl-carrier-protein] dehydratase (n-C8:0) (EC 4.2.1.59), no gene assigned.
- H+ + Nicotinamide adenine dinucleotide - reduced + Trans-Oct-2-enoyl-[acyl-carrier protein] -> Nicotinamide adenine dinucleotide + Octanoyl-ACP (n-C8:0ACP) in the cytosol. Enoyl-[acyl-carrier-protein] reductase (NADH) (n-C8:0) (EC 2.3.1.-), no gene assigned.
- H+ + Malonyl-[acyl-carrier protein] + Octanoyl-ACP (n-C8:0ACP) -> 3-Oxodecanoyl-[acyl-carrier protein] + Acyl carrier protein + CO2 in the cytosol. 3-oxoacyl-[acyl-carrier-protein] synthase (n-C10:0) (EC 2.3.1.86), no gene assigned.
- 3-Oxodecanoyl-[acyl-carrier protein] + H+ + Nicotinamide adenine dinucleotide phosphate - reduced <-> (R)-3-Hydroxydecanoyl-[acyl-carrier protein] + Nicotinamide adenine dinucleotide phosphate in the cytosol. 3-oxoacyl-[acyl-carrier-protein] reductase (n-C10:0) (EC 2.3.1.86), encoded by WP_077074994.1.
- Acyl carrier protein + ATP + Tetradecanoate (n-C14:0) -> AMP + Myristoyl-ACP (n-C14:0ACP) + Diphosphate in the cytosol. Acyl-[acyl-carrier-protein] synthetase (n-C14:0) (EC 6.2.1.20), no gene assigned.
- Acyl carrier protein + ATP + Tetradecenoate (n-C14:1) -> AMP + Diphosphate + Cis-tetradec-7-enoyl-[acyl-carrier protein] (n-C14:1) in the cytosol. Acyl-[acyl-carrier-protein] synthetase  (n-C14:1) (EC 6.2.1.20), no gene assigned.
- H+ + Malonyl-[acyl-carrier protein] + Cis-tetradec-7-enoyl-[acyl-carrier protein] (n-C14:1) -> 3-oxo-cis-palm-9-eoyl-[acyl-carrier protein] + Acyl carrier protein + CO2 in the cytosol. 3-oxoacyl-[acyl-carrier-protein] synthase (n-C16:1) (EC 2.3.1.41), no gene assigned.
- 3-oxo-cis-palm-9-eoyl-[acyl-carrier protein] + H+ + Nicotinamide adenine dinucleotide phosphate - reduced -> (R)-3-hydroxy-cis-palm-9-eoyl-[acyl-carrier protein] + Nicotinamide adenine dinucleotide phosphate in the cytosol. 3-oxoacyl-[acyl-carrier-protein] reductase (n-C16:1) (EC 1.1.1.100), encoded by WP_077074994.1.
- (R)-3-hydroxy-cis-palm-9-eoyl-[acyl-carrier protein] -> H2O + Trans-3-cis-9-palmitoleoyl-[acyl-carrier protein] in the cytosol. 3-hydroxyacyl-[acyl-carrier-protein] dehydratase (n-C16:1) (EC 4.2.1.61), no gene assigned.
- H+ + Nicotinamide adenine dinucleotide - reduced + Trans-3-cis-9-palmitoleoyl-[acyl-carrier protein] -> Cis-hexadec-9-enoyl-[acyl-carrier protein] (n-C16:1) + Nicotinamide adenine dinucleotide in the cytosol. Enoyl-[acyl-carrier-protein] reductase (NADH) (n-C16:1) (EC 1.3.1.9), no gene assigned.
- Acyl carrier protein + ATP + Hexadecanoate (n-C16:0) -> AMP + Palmitoyl-ACP (n-C16:0ACP) + Diphosphate in the cytosol. Acyl-[acyl-carrier-protein] synthetase  (n-C16:0) (EC 6.2.1.20), no gene assigned.
- Acyl carrier protein + ATP + Hexadecenoate (n-C16:1) -> AMP + Cis-hexadec-9-enoyl-[acyl-carrier protein] (n-C16:1) + Diphosphate in the cytosol. Acyl-[acyl-carrier-protein] synthetase  (n-C16:1), no gene assigned.
- Acyl carrier protein + ATP + Octadecenoate (n-C18:1) -> AMP + Cis-octadec-11-enoyl-[acyl-carrier protein] (n-C18:1) + Diphosphate in the cytosol. Acyl-[acyl-carrier-protein] synthetase  (n-C18:1), no gene assigned.
- Acyl carrier protein + ATP + Octadecanoate (n-C18:0) -> AMP + Octadecanoyl-ACP (n-C18:0ACP) + Diphosphate in the cytosol. Acyl-[acyl-carrier-protein] synthetase  (n-C18:0) (EC 6.2.1.20), no gene assigned.
- Acyl carrier protein + ATP + Dodecanoate (n-C12:0) -> AMP + Dodecanoyl-ACP (n-C12:0ACP) + Diphosphate in the cytosol. Acyl-[acyl-carrier-protein] synthetase  (n-C12:0) (EC 6.2.1.), no gene assigned.
- Acetoacetyl-ACP + H+ + Nicotinamide adenine dinucleotide phosphate - reduced <-> (3R)-3-Hydroxyacyl-[acyl-carrier protein] + Nicotinamide adenine dinucleotide phosphate in the cytosol. 3-oxoacyl-[acyl-carrier-protein] reductase (n-C4:0) (EC 1.1.1.100), encoded by WP_077074994.1.
- (3R)-3-Hydroxyacyl-[acyl-carrier protein] -> But-2-enoyl-[acyl-carrier protein] + H2O in the cytosol. 3-hydroxyacyl-[acyl-carrier-protein] dehydratase (n-C4:0) (EC 4.2.1.58), no gene assigned.
- But-2-enoyl-[acyl-carrier protein] + H+ + Nicotinamide adenine dinucleotide phosphate - reduced -> Butyryl-ACP (n-C4:0ACP) + Nicotinamide adenine dinucleotide phosphate in the cytosol. Enoyl-[acyl-carrier-protein] reductase (NADPH) (n-C4:0) (EC 2.3.1.86), no gene assigned.
- Butyryl-ACP (n-C4:0ACP) + H+ + Malonyl-[acyl-carrier protein] -> 3-Oxohexanoyl-[acyl-carrier protein] + Acyl carrier protein + CO2 in the cytosol. 3-oxoacyl-[acyl-carrier-protein] synthase (n-C6:0) (EC 2.3.1.86), no gene assigned.
- 3-Oxohexanoyl-[acyl-carrier protein] + H+ + Nicotinamide adenine dinucleotide phosphate - reduced <-> (R)-3-Hydroxyhexanoyl-[acyl-carrier protein] + Nicotinamide adenine dinucleotide phosphate in the cytosol. 3-oxoacyl-[acyl-carrier-protein] reductase (n-C6:0) (EC 2.3.1.86), encoded by WP_077074994.1.
- 2 D-Alanine + ATP <-> ADP + D-Alanyl-D-alanine + H+ + Phosphate in the cytosol. D-alanine-D-alanine ligase (reversible) (EC 6.3.2.4), encoded by WP_077075602.1.
- D-Alanyl-D-alanine + ATP + UDP-N-acetylmuramoyl-L-alanyl-D-gamma-glutamyl-meso-2,6-diaminopimelate -> ADP + H+ + Phosphate + UDP-N-acetylmuramoyl-L-alanyl-D-glutamyl-meso-2,6-diaminopimeloyl-D-alanyl-D-alanine in the cytosol. UDP-N-acetylmuramoyl-L-alanyl-D-glutamyl-meso-2,6-diaminopimeloyl-D-alanyl-D-alanine synthetase (EC 6.3.2.10), encoded by WP_077075603.1.
- Undecaprenyl phosphate + UDP-N-acetylmuramoyl-L-alanyl-D-glutamyl-meso-2,6-diaminopimeloyl-D-alanyl-D-alanine -> Undecaprenyl-diphospho-N-acetylmuramoyl-L-alanyl-D-glutamyl-meso-2,6-diaminopimeloyl-D-alanyl-D-alanine + UMP in the cytosol. Phospho-N-acetylmuramoyl-pentapeptide-transferase (meso-2,6-diaminopimelate) (EC 2.7.8.13), encoded by WP_077075310.1.
- UDP-N-acetyl-D-glucosamine + Undecaprenyl-diphospho-N-acetylmuramoyl-L-alanyl-D-glutamyl-meso-2,6-diaminopimeloyl-D-alanyl-D-alanine -> H+ + Undecaprenyl-diphospho-N-acetylmuramoyl-(N-acetylglucosamine)-L-ala-D-glu-meso-2,6-diaminopimeloyl-D-ala-D-ala + UDP in the cytosol. UDP-N-acetylglucosamine-N-acetylmuramyl-(pentapeptide)pyrophosphoryl-undecaprenol N-acetylglucosamine transferase (EC 2.4.1.227), encoded by WP_077075307.1.
- Undecaprenyl-diphospho-N-acetylmuramoyl-(N-acetylglucosamine)-L-ala-D-glu-meso-2,6-diaminopimeloyl-D-ala-D-ala [cytosol] <-> Undecaprenyl-diphospho-N-acetylmuramoyl-(N-acetylglucosamine)-L-ala-D-glu-meso-2,6-diaminopimeloyl-D-ala-D-ala [extracellular space]. PBP substrate translocator, no gene assigned.
- Two linked disacharide pentapeptide murein units (uncrosslinked, middle of chain) + Undecaprenyl-diphospho-N-acetylmuramoyl-(N-acetylglucosamine)-L-ala-D-glu-meso-2,6-diaminopimeloyl-D-ala-D-ala -> H+ + Three linked disacharide pentapeptide murein units (uncrosslinked, middle of chain) + Undecaprenyl diphosphate in the extracellular space. Murein polymerizing transglycosylase 2 (three linked units), encoded by WP_083703413.1.
- Three linked disacharide pentapeptide murein units (uncrosslinked, middle of chain) -> 2 D-Alanine + Three disacharide linked murein units (pentapeptide crosslinked tetrapeptide (A2pm->D-ala) tetrapeptide corsslinked tetrapeptide (A2pm->D-ala)) (middle of chain) in the extracellular space. Murein crosslinking transpeptidase 1A:(A2pm->D-ala) (periplasm), encoded by WP_083703413.1.
- H2O + Three disacharide linked murein units (pentapeptide crosslinked tetrapeptide (A2pm->D-ala) tetrapeptide corsslinked tetrapeptide (A2pm->D-ala)) (middle of chain) -> D-Alanine + Three disacharide linked murein units (tetrapeptide crosslinked tetrapeptide (A2pm->D-ala) & tetrapeptide corsslinked tetrapeptide (A2pm->D-ala)) (middle of chain) in the extracellular space. Murein D,D-carboxypeptidase (murein5px4px4p) (periplasm) (EC 3.4.16.4), encoded by WP_077075691.1.
- H2O + Undecaprenyl diphosphate -> H+ + Phosphate + Undecaprenyl phosphate in the extracellular space. Undecaprenyl-diphosphatase (periplasm), encoded by WP_077075550.1.
- 2 Undecaprenyl-diphospho-N-acetylmuramoyl-(N-acetylglucosamine)-L-ala-D-glu-meso-2,6-diaminopimeloyl-D-ala-D-ala -> 2 H+ + Two linked disacharide pentapeptide murein units (uncrosslinked, middle of chain) + 2 Undecaprenyl diphosphate in the extracellular space. Murein polymerizing transglycosylase, encoded by WP_083703413.1.
- Two linked disacharide pentapeptide murein units (uncrosslinked, middle of chain) -> D-Alanine + Two disacharide linked murein units, pentapeptide crosslinked tetrapeptide (A2pm->D-ala) (middle of chain) in the extracellular space. Murein crosslinking transpeptidase 1A:(A2pm->D-ala) (periplasm), encoded by WP_083703413.1.
- H2O + Two disacharide linked murein units, pentapeptide crosslinked tetrapeptide (A2pm->D-ala) (middle of chain) -> D-Alanine + Two disacharide linked murein units, tetrapeptide corsslinked tetrapeptide (A2pm->D-ala) (middle of chain) in the extracellular space. Murein D,D-carboxypeptidase (murein5px4p) (periplasm) (EC 3.4.16.4), encoded by WP_077075691.1.
- Two linked disacharide pentapeptide murein units (uncrosslinked, middle of chain) -> D-Alanyl-D-alanine + Two disacharide linked murein units, pentapeptide corsslinked tripeptide (A2pm->A2pm) (middle of chain) in the extracellular space. Murein crosslinking transpeptidase 1B:(A2pm->A2pm) (periplasm), encoded by WP_083703413.1.
- H2O + Two linked disacharide pentapeptide murein units (uncrosslinked, middle of chain) -> D-Alanine + Two linked disacharide pentapeptide and tetrapeptide murein units (uncrosslinked, middle of chain) in the extracellular space. Murein D,D-carboxypeptidase (murein5p5p) (periplasm) (EC 3.4.16.4), encoded by WP_077075691.1.
- H2O + Two linked disacharide pentapeptide and tetrapeptide murein units (uncrosslinked, middle of chain) -> D-Alanine + Two linked disacharide tetrapeptide murein units (uncrosslinked, middle of chain) in the extracellular space. Murein D,D-carboxypeptidase (murein5p4p) (periplasm) (EC 3.4.16.4), encoded by WP_077075691.1.
- Decanoyl-CoA (n-C10:0CoA) + H2O -> Coenzyme A + Decanoate (n-C10:0) + H+ in the cytosol. Fatty-acid-CoA thioesterase (decanoate) (EC 3.1.2.2), no gene assigned.
- H2O + Palmitoyl-CoA (n-C16:0CoA) -> Coenzyme A + H+ + Hexadecanoate (n-C16:0) in the cytosol. Fatty-acid-CoA thioesterase (hexadecanoate) (EC 3.1.2.22), no gene assigned.
- H2O + Stearoyl-CoA (n-C18:0CoA) -> Coenzyme A + H+ + Octadecanoate (n-C18:0) in the cytosol. Fatty-acid-CoA thioesterase (octadecanoate) (EC 3.1.2.2), no gene assigned.
- H2O + Hexanoyl-CoA (n-C6:0CoA) -> Coenzyme A + H+ + Hexanoate (n-C6:0) in the cytosol. Fatty-acid-CoA thioesterase (hexanoate), no gene assigned.
- ATP [cytosol] + Coenzyme A [cytosol] + Dodecanoate (n-C12:0) [periplasm] + H+ [periplasm] -> AMP [cytosol] + Dodecanoyl-CoA (n-C12:0CoA) [cytosol] + H+ [cytosol] + Diphosphate [cytosol]. Fatty-acid-CoA ligase (dodecanoate transport via vectoral Co-A coupling), no gene assigned.
- ATP [cytosol] + Coenzyme A [cytosol] + H+ [periplasm] + Tetradecenoate (n-C14:1) [periplasm] -> AMP [cytosol] + H+ [cytosol] + Diphosphate [cytosol] + Tetradecenoyl-CoA (n-C14:1CoA) [cytosol]. Fatty-acid-CoA ligase (tetradecenoate transport via vectoral Co-A coupling), no gene assigned.
- H2O + Tetradecenoyl-CoA (n-C14:1CoA) -> Coenzyme A + H+ + Tetradecenoate (n-C14:1) in the cytosol. Fatty-acid-CoA thioesterase (tetradecenoate), no gene assigned.
- ATP [cytosol] + Coenzyme A [cytosol] + H+ [periplasm] + Hexadecenoate (n-C16:1) [periplasm] -> AMP [cytosol] + H+ [cytosol] + Hexadecenoyl-CoA (n-C16:1CoA) [cytosol] + Diphosphate [cytosol]. Fatty-acid-CoA ligase (hexadecenoate transport via vectoral Co-A coupling), no gene assigned.
- H2O + Hexadecenoyl-CoA (n-C16:1CoA) -> Coenzyme A + H+ + Hexadecenoate (n-C16:1) in the cytosol. Fatty-acid-CoA thioesterase (hexadecenoate), no gene assigned.
- ATP [cytosol] + Coenzyme A [cytosol] + H+ [periplasm] + Octadecenoate (n-C18:1) [periplasm] -> AMP [cytosol] + H+ [cytosol] + Octadecenoyl-CoA (n-C18:1CoA) [cytosol] + Diphosphate [cytosol]. Fatty-acid-CoA ligase (octadecenoate transport via vectoral Co-A coupling), no gene assigned.
- ATP [cytosol] + Coenzyme A [cytosol] + H+ [periplasm] + Octanoate (n-C8:0) [periplasm] -> AMP [cytosol] + H+ [cytosol] + Octanoyl-CoA (n-C8:0CoA) [cytosol] + Diphosphate [cytosol]. Fatty-acid-CoA ligase (octanoate transport via vectoral Co-A coupling), no gene assigned.
- Acetyl-CoA + D-Glucosamine 1-phosphate -> N-Acetyl-D-glucosamine 1-phosphate + Coenzyme A + H+ in the cytosol. Glucosamine-1-phosphate N-acetyltransferase (EC 2.3.1.157), encoded by WP_077075468.1.
- N-Acetyl-D-glucosamine 1-phosphate + H+ + UTP -> Diphosphate + UDP-N-acetyl-D-glucosamine in the cytosol. UDP-N-acetylglucosamine diphosphorylase (EC 2.7.7.23), encoded by WP_077075468.1.
- Phosphoenolpyruvate + UDP-N-acetyl-D-glucosamine -> Phosphate + UDP-N-acetyl-3-O-(1-carboxyvinyl)-D-glucosamine in the cytosol. UDP-N-acetylglucosamine 1-carboxyvinyltransferase (EC 2.5.1.7), encoded by WP_077075628.1.
- H+ + Nicotinamide adenine dinucleotide phosphate - reduced + UDP-N-acetyl-3-O-(1-carboxyvinyl)-D-glucosamine -> Nicotinamide adenine dinucleotide phosphate + UDP-N-acetylmuramate in the cytosol. UDP-N-acetylenolpyruvoylglucosamine reductase (EC 1.3.1.98), encoded by WP_083703404.1.
- L-Alanine + ATP + UDP-N-acetylmuramate -> ADP + H+ + Phosphate + UDP-N-acetylmuramoyl-L-alanine in the cytosol. UDP-N-acetylmuramoyl-L-alanine synthetase (EC 6.3.2.8), encoded by WP_077074185.1.
- ATP + D-Glutamate + UDP-N-acetylmuramoyl-L-alanine -> ADP + H+ + Phosphate + UDP-N-acetylmuramoyl-L-alanyl-D-glutamate in the cytosol. UDP-N-acetylmuramoyl-L-alanyl-D-glutamate synthetase (EC 6.3.2.9), encoded by WP_077075309.1.
- Meso-2,6-Diaminoheptanedioate + ATP + UDP-N-acetylmuramoyl-L-alanyl-D-glutamate -> ADP + H+ + Phosphate + UDP-N-acetylmuramoyl-L-alanyl-D-gamma-glutamyl-meso-2,6-diaminopimelate in the cytosol. UDP-N-acetylmuramoyl-L-alanyl-D-glutamyl-meso-2,6-diaminopimelate synthetase (EC 6.3.2.13), encoded by WP_077075148.1.
- D-Fructose 6-phosphate + L-Glutamine -> D-Glucosamine 6-phosphate + L-Glutamate in the cytosol. Glutamine-fructose-6-phosphate transaminase (EC 2.6.1.16), encoded by WP_077075080.1.
- D-Glucosamine 1-phosphate <-> D-Glucosamine 6-phosphate in the cytosol. Phosphoglucosamine mutase (EC 5.4.2.10), encoded by WP_077074716.1.
- D-Glutamate <-> L-Glutamate in the cytosol. Glutamate racemase (EC 5.1.1.3), encoded by WP_077074266.1.
- H2O + Two linked disacharide pentapeptide and tripeptide murein units (uncrosslinked, middle of chain) -> D-Alanine + Two linked disacharide tetrapeptide and tripeptide murein units (uncrosslinked, middle of chain) in the extracellular space. Murein D,D-carboxypeptidase (murein5p3p) (periplasm) (EC 3.4.16.4), encoded by WP_077075691.1.
- H2O + Undecaprenyl diphosphate -> H+ + Phosphate + Undecaprenyl phosphate in the cytosol. Undecaprenyl-diphosphatase, encoded by WP_077075014.1 or WP_077075550.1.

Genes: WP_077074994.1, WP_077075602.1, WP_077075468.1, WP_077075080.1, WP_077074266.1, WP_083703413.1, WP_077075691.1, WP_077075310.1, WP_077074716.1, WP_077075148.1, WP_077075628.1, WP_077075307.1, WP_077075309.1, WP_077074185.1, WP_083703404.1, WP_077075014.1, WP_077075550.1, WP_077075603.1

Subsystem: Cell Envelope Biosynthesis